Amino acid metabolism > shikimate group amino acid biosynthesis > tryptophan > tryptophan synthase heterodimer
Glycine max, MapMan bin assignment (MapMan store resource 533)

Identifier: 4.5.3.5
Parent bin: Amino acid metabolism > shikimate group amino acid biosynthesis > tryptophan
Child terms with annotated genes: Amino acid metabolism > shikimate group amino acid biosynthesis > tryptophan > tryptophan synthase heterodimer > subunit alpha (2); Amino acid metabolism > shikimate group amino acid biosynthesis > tryptophan > tryptophan synthase heterodimer > subunit beta (2)

Amino acid metabolism > shikimate group amino acid biosynthesis > tryptophan > tryptophan synthase heterodimer > subunit alpha (2):
- TSA (tryptophan synthase alpha chain)
- LOC100808400 (tryptophan synthase alpha chain)

Amino acid metabolism > shikimate group amino acid biosynthesis > tryptophan > tryptophan synthase heterodimer > subunit beta (2):
LOC100792812, LOC100801288
